Isoprenoid biosynthesis in Limihaloglobus sulfuriphilus SM-Chi-D1

Genome GCF_001999965.1 (Planctomycetota); 8 of 18 orthologous groups present.

- GpsA, Glycerol-3-phosphate dehydrogenase (COG0240; EC 1.1.1.94): SMSP2_RS10055 (WP_146683826.1, 337 aa)
- Dxr, 1-deoxy-D-xylulose 5-phosphate reductoisomerase (COG0743; EC 1.1.1.267): SMSP2_RS07850 (WP_146683424.1, 392 aa)
- IspA, Geranylgeranyl pyrophosphate synthase (COG0142; EC 2.5.1.10): SMSP2_RS02775 (WP_146682501.1, 300 aa), SMSP2_RS13530 (WP_146684565.1, 327 aa)
- IspD, 2-C-methyl-D-erythritol 4-phosphate cytidylyltransferase (COG1211; EC 2.7.7.60): SMSP2_RS09495 (WP_146683719.1, 246 aa)
- IspE, 4-diphosphocytidyl-2-C-methyl-D-erythritol 2-phosphate synthase (COG1947; EC 2.7.1.148): SMSP2_RS01585 (WP_186804799.1, 305 aa)
- IspF, 2-C-methyl-D-erythritol 2,4-cyclodiphosphate synthase (COG0245; EC 4.6.1.12): SMSP2_RS10005 (WP_146683817.1, 171 aa)
- IspG, 4-hydroxy-3-methylbut-2-enyl diphosphate synthase IspG/GcpE (COG0821; EC 1.17.7.1;EC 1.17.7.3): SMSP2_RS04770 (WP_146682863.1, 351 aa)
- IspH, 4-Hydroxy-3-methylbut-2-enyl diphosphate reductase IspH (COG0761; EC 1.17.7.4): SMSP2_RS04805 (WP_146682870.1, 276 aa)
Not found in this genome: GlpA (COG0578), DAK1 (COG2376), GldA (COG0371), PksG (COG3425), HMG1 (COG1257), ERG12 (COG1577), ERG8 (COG3890), MVD1 (COG3407), Idi (COG1443), LldD (COG1304)
